Organism: Triticum turgidum
Source: MapMan bin assignment (PLAZA 5.0)

Component VPS20 (2):
TRITD6Av1G130910, TRITD6Bv1G123480

Component VPS32/SNF7 (5):
TRITD7Av1G205120, TRITD5Bv1G091720, TRITD5Av1G109850, TRITD5Bv1G105970, TRITD5Av1G126640

Component VPS2/CHMP2 (6):
TRITD5Bv1G193920, TRITD4Av1G138000, TRITD5Av1G199270, TRITD4Bv1G062420, TRITD1Av1G095450, TRITD1Bv1G100110

Component VPS24 (2):
TRITD4Bv1G204200, TRITD5Av1G255470

Associated component VPS46/CHMP1 (2):
TRITD7Bv1G219620, TRITD7Av1G267820

Associated component VPS60 (5):
TRITD1Av1G001850 TRITD1Bv1G001690 TRITD1Av1G001600 TRITD3Bv1G027400 TRITD3Av1G023320

Associated component FREE1 (4):
TRITD2Av1G063200, TRITD2Bv1G079300, TRITD7Av1G274130, TRITD7Bv1G226500

Regulatory component PROS (2):
TRITD7Av1G156980 TRITD7Bv1G116090

MapMan bin: Vesicle trafficking > endocytic trafficking > ESCRT-mediated sorting > ESCRT-III complex
Identifier: 22.4.1.3
Parent bin: Vesicle trafficking > endocytic trafficking > ESCRT-mediated sorting
Child terms with annotated genes: Vesicle trafficking > endocytic trafficking > ESCRT-mediated sorting > ESCRT-III complex > component VPS20 (2); Vesicle trafficking > endocytic trafficking > ESCRT-mediated sorting > ESCRT-III complex > component VPS32/SNF7 (5); Vesicle trafficking > endocytic trafficking > ESCRT-mediated sorting > ESCRT-III complex > component VPS2/CHMP2 (6); Vesicle trafficking > endocytic trafficking > ESCRT-mediated sorting > ESCRT-III complex > component VPS24 (2); Vesicle trafficking > endocytic trafficking > ESCRT-mediated sorting > ESCRT-III complex > associated component VPS46/CHMP1 (2); Vesicle trafficking > endocytic trafficking > ESCRT-mediated sorting > ESCRT-III complex > associated component VPS60 (5); Vesicle trafficking > endocytic trafficking > ESCRT-mediated sorting > ESCRT-III complex > associated component FREE1 (4); Vesicle trafficking > endocytic trafficking > ESCRT-mediated sorting > ESCRT-III complex > regulatory component PROS (2)
